A KEGG organism pathway
Organism: Paenibacillus amylolyticus (Prokaryotes > Bacteria > Bacilli > Paenibacillus)
The steps and any description are KEGG's general ones. This genome's genes are matched to them by orthology.

Genes:
  eno (V6668_00940): (GenBank) phosphopyruvate hydratase [K01689; EC 4.2.1.11]
  pnp (V6668_11670): (GenBank) polyribonucleotide nucleotidyltransferase [K00962; EC 2.7.7.8]
  V6668_10430: DEAD/DEAH box helicase [K05592; EC 5.6.2.7]
  V6668_29710: DEAD/DEAH box helicase [K05592; EC 5.6.2.7]
  rho (V6668_00630): (GenBank) transcription termination factor Rho [K03628]
  rny (V6668_11795): (GenBank) ribonuclease Y [K18682; EC 3.1.-.-]
  V6668_11710: ribonuclease J [K12574; EC 3.1.-.-]
  pfkA (V6668_10405): (GenBank) 6-phosphofructokinase [K00850; EC 2.7.1.11]
  dnaK (V6668_21495): (GenBank) molecular chaperone DnaK [K04043]
  groL (V6668_06865): (GenBank) chaperonin GroEL [K04077; EC 5.6.1.7]
  hfq (V6668_17925): (GenBank) RNA chaperone Hfq [K03666]

This pathway is RNA degradation - Paenibacillus amylolyticus.
KEGG pathway pamy03018
Class: Genetic Information Processing > Folding, sorting and degradation
